tRNA modification in Maribius THAF1

Genome GCF_009363795.1 (Alphaproteobacteria); 34 of 67 orthologous groups present.

- DusA, tRNA-dihydrouridine synthase (COG0042; EC 1.3.1.91): FIU81_RS07325 (WP_124112545.1, 328 aa), FIU81_RS07640 (WP_254696053.1, 307 aa)
  (1) 5,6-dihydrouridine(20) in tRNA + NADP(+) = uridine(20) in tRNA + NADPH + H(+). (2) 5,6-dihydrouridine(20) in tRNA + NAD(+) = uridine(20) in tRNA + NADH + H(+)
- MiaA, tRNA A37 N6-isopentenylltransferase MiaA (COG0324; EC 2.5.1.75): FIU81_RS09210 (WP_254695882.1, 298 aa)
  adenosine(37) in tRNA + dimethylallyl diphosphate = N(6)-dimethylallyladenosine(37) in tRNA + diphosphate
- MiaB, tRNA A37 methylthiotransferase MiaB (COG0621; EC 2.8.4.3): FIU81_RS01030 (WP_124111109.1, 418 aa), FIU81_RS01580 (WP_124111009.1, 470 aa), FIU81_RS12080 (WP_124111237.1, 434 aa)
  N(6)-dimethylallyladenosine(37) in tRNA + (sulfur carrier)-SH + AH2 + 2 S-adenosyl-L-methionine = 2-methylsulfanyl-N(6)-dimethylallyladenosine(37) in tRNA + (sulfur carrier)-H + 5'-deoxyadenosine + L-methionine + A + S-adenosyl-L-homocysteine + 2 H(+)
- TsaB, tRNA A37 threonylcarbamoyladenosine modification protein TsaB (COG1214): FIU81_RS04130 (WP_124112017.1, 207 aa)
- TsaC, tRNA A37 threonylcarbamoyladenosine synthetase subunit TsaC/SUA5/YrdC (COG0009; EC 2.7.7.87): FIU81_RS13925 (WP_124110485.1, 309 aa)
  L-threonine + hydrogencarbonate + ATP = L-threonylcarbamoyladenylate + diphosphate + H2O
- TsaD, tRNA A37 threonylcarbamoyltransferase TsaD (COG0533; EC 2.3.1.234): FIU81_RS00125 (WP_124110028.1, 350 aa)
  L-threonylcarbamoyladenylate + adenosine(37) in tRNA = N(6)-L-threonylcarbamoyladenosine(37) in tRNA + AMP + H(+)
- TsaE, tRNA A37 threonylcarbamoyladenosine biosynthesis protein TsaE (COG0802): FIU81_RS15395 (WP_124110207.1, 144 aa)
- Bud32, tRNA A37 threonylcarbamoyltransferase component Bud32 (COG3642): FIU81_RS01210 (WP_148085636.1, 200 aa)
- TrmB, tRNA G46 N7-methylase TrmB (COG0220; EC 2.1.1.33): FIU81_RS12025 (WP_124111247.1, 235 aa)
  guanosine(46) in tRNA + S-adenosyl-L-methionine = N(7)-methylguanosine(46) in tRNA + S-adenosyl-L-homocysteine
- TrmD, tRNA G37 N-methylase TrmD (COG0336; EC 2.1.1.228): FIU81_RS03760 (WP_124111950.1, 276 aa)
  guanosine(37) in tRNA + S-adenosyl-L-methionine = N(1)-methylguanosine(37) in tRNA + S-adenosyl-L-homocysteine + H(+)
- MnmA, tRNA U34 2-thiouridine synthase MnmA/TrmU, contains the PP-loop ATPase domain (COG0482; EC 2.8.1.13): FIU81_RS09140 (WP_124111836.1, 378 aa)
  S-sulfanyl-L-cysteinyl-[protein] + uridine(34) in tRNA + AH2 + ATP = 2-thiouridine(34) in tRNA + L-cysteinyl-[protein] + A + AMP + diphosphate + H(+)
- MnmC, tRNA U34 5-methylaminomethyl-2-thiouridine-forming methyltransferase MnmC (COG4121; EC 2.1.1.61): FIU81_RS12905 (WP_124110678.1, 222 aa)
  5-aminomethyl-2-thiouridine(34) in tRNA + S-adenosyl-L-methionine = 5-methylaminomethyl-2-thiouridine(34) in tRNA + S-adenosyl-L-homocysteine + H(+)
- MnmE, tRNA U34 5-carboxymethylaminomethyl modifying GTPase MnmE/TrmE (COG0486): FIU81_RS15510 (WP_124110185.1, 421 aa)
- MnmG, tRNA U34 5-carboxymethylaminomethyl modifying enzyme MnmG/GidA (COG0445): FIU81_RS15515 (WP_124110184.1, 624 aa)
- PcnB, tRNA nucleotidyltransferase/poly(A) polymerase (COG0617; EC 2.7.7.72): FIU81_RS15670 (WP_124110158.1, 381 aa)
  a tRNA precursor + 2 CTP + ATP = a tRNA with a 3' CCA end + 3 diphosphate
- QueA, S-adenosylmethionine:tRNA-ribosyltransferase-isomerase (queuine synthetase) (COG0809; EC 2.4.99.17): FIU81_RS09585 (WP_124111752.1, 355 aa)
  7-aminomethyl-7-carbaguanosine(34) in tRNA + S-adenosyl-L-methionine = epoxyqueuosine(34) in tRNA + adenine + L-methionine + 2 H(+)
- QueG, Epoxyqueuosine reductase QueG (queuosine biosynthesis) (COG1600; EC 1.17.99.6): FIU81_RS15030 (WP_124110272.1, 349 aa)
  epoxyqueuosine(34) in tRNA + AH2 = queuosine(34) in tRNA + A + H2O
- SelU, tRNA 2-selenouridine synthase SelU, contains rhodanese domain (COG2603; EC 2.5.1.-): FIU81_RS05345 (WP_124112457.1, 362 aa)
- SpoU, tRNA G18 (ribose-2'-O)-methylase SpoU (COG0566; EC 2.1.1.34): FIU81_RS09390 (WP_124111791.1, 263 aa)
  guanosine(18) in tRNA + S-adenosyl-L-methionine = 2'-O-methylguanosine(18) in tRNA + S-adenosyl-L-homocysteine + H(+)
- TadA, tRNA(Arg) A34 adenosine deaminase TadA (COG0590; EC 3.5.4.33): FIU81_RS11230 (WP_254695902.1, 149 aa), FIU81_RS13615 (WP_124110553.1, 168 aa)
  adenosine(34) in tRNA + H2O + H(+) = inosine(34) in tRNA + NH4(+)
- RluF, tRNA(Tyr)-35 pseudouridylate synthase RluF (COG1187): FIU81_RS02180 (WP_254695971.1, 174 aa), FIU81_RS11235 (WP_124112117.1, 283 aa)
- Tgt, Queuine/archaeosine tRNA-ribosyltransferase (COG0343; EC 2.4.2.29): FIU81_RS06305 (WP_124112715.1, 376 aa)
  7-aminomethyl-7-carbaguanine + guanosine(34) in tRNA = 7-aminomethyl-7-carbaguanosine(34) in tRNA + guanine
- TilS, tRNA(Ile)-lysidine synthase TilS/MesJ or tRNA-C32 2-thiocytidine synthase TtcA (COG0037; EC 6.3.4.19;EC 2.8.1.-): FIU81_RS01685 (WP_254695968.1, 399 aa)
  cytidine(34) in tRNA(Ile2) + L-lysine + ATP = lysidine(34) in tRNA(Ile2) + AMP + diphosphate + H(+)
- Trm4, tRNA-C34 or C48 C5-methylase Trm4/Trm9 (COG0144; EC:2.1.1.229;EC 2.1.1.-): FIU81_RS07765 (WP_124113049.1, 387 aa), FIU81_RS14115 (WP_124110775.1, 418 aa)
  5-(carboxymethyl)uridine(34) in tRNA + S-adenosyl-L-methionine = 5-(2-methoxy-2-oxoethyl)uridine(34) in tRNA + S-adenosyl-L-homocysteine
- Trm7, tRNA-C32/G34 (ribose-2'-O)-methylase Trm7 (COG0293; EC 2.1.1.205): FIU81_RS09000 (WP_124111858.1, 233 aa)
  cytidine(32)/guanosine(34) in tRNA + 2 S-adenosyl-L-methionine = 2'-O-methylcytidine(32)/2'-O-methylguanosine(34) in tRNA + 2 S-adenosyl-L-homocysteine + 2 H(+)
- TrmA, tRNA/tmRNA/rRNA uracil-C5-methylase, TrmA/RlmC/RlmD family (COG2265; EC 2.1.1.35;EC 2.1.1.189;EC 2.1.1.190): FIU81_RS15680 (WP_124110156.1, 404 aa)
  uridine(54) in tRNA + S-adenosyl-L-methionine = 5-methyluridine(54) in tRNA + S-adenosyl-L-homocysteine + H(+); uridine(747) in 23S rRNA + S-adenosyl-L-methionine = 5-methyluridine(747) in 23S rRNA + S-adenosyl-L-homocysteine + H(+); uridine(1939) in 23S rRNA + S-adenosyl-L-methionine = 5-methyluridine(1939) in 23S rRNA + S-adenosyl-L-homocysteine + H(+)
- TrmFO, Folate-dependent tRNA-U54 methylase TrmFO/GidA (COG1206; EC 2.1.1.74): FIU81_RS09100 (WP_124111842.1, 448 aa)
  (1) uridine(54) in tRNA + (6R)-5,10-methylene-5,6,7,8-tetrahydrofolate + NADH + H(+) = 5-methyluridine(54) in tRNA + (6S)-5,6,7,8-tetrahydrofolate + NAD(+). (2) uridine(54) in tRNA + (6R)-5,10-methylene-5,6,7,8-tetrahydrofolate + NADPH + H(+) = 5-methyluridine(54) in tRNA + (6S)-5,6,7,8-tetrahydrofolate + NADP(+)
- TrmJ, tRNA-C32,U32 (ribose-2'-O)-methylase TrmJ or a related methyltransferase (COG0565; EC 2.1.1.200): FIU81_RS07200 (WP_124112883.1, 240 aa)
  (1) cytidine(32) in tRNA + S-adenosyl-L-methionine = 2'-O-methylcytidine(32) in tRNA + S-adenosyl-L-homocysteine + H(+). (2) uridine(32) in tRNA + S-adenosyl-L-methionine = 2'-O-methyluridine(32) in tRNA + S-adenosyl-L-homocysteine + H(+)
- CmoM, tRNA-U34 5-carboxymethoxyuridine methylase CmoM (COG2227; EC:2.1.1.-): FIU81_RS15865 (WP_124110123.1, 235 aa), FIU81_RS15895 (WP_254695945.1, 243 aa), FIU81_RS16015 (WP_124110096.1, 240 aa), FIU81_RS16335 (WP_124113258.1, 418 aa)
- TapT, tRNA-U47 aminocarboxypropyltransferase TapT (COG1187; EC:2.5.1.25): FIU81_RS02180 (WP_254695971.1, 174 aa), FIU81_RS11235 (WP_124112117.1, 283 aa)
  a uridine in tRNA + S-adenosyl-L-methionine = a 3-[(3S)-3-amino-3-carboxypropyl]uridine in tRNA + S-methyl-5'-thioadenosine + H(+)
- TrmN6, tRNA1(Val) A37 N6-methylase TrmN6 (COG4123; EC 2.1.1.223): FIU81_RS13735 (WP_124110531.1, 252 aa)
  adenosine(37) in tRNA1(Val) + S-adenosyl-L-methionine = N(6)-methyladenosine(37) in tRNA1(Val) + S-adenosyl-L-homocysteine + H(+)
- Trm14, tRNA-G6 N2-methylase Trm14 (COG0116; EC 2.1.1.256): FIU81_RS00340 (WP_124109988.1, 359 aa)
  guanosine(6) in tRNA + S-adenosyl-L-methionine = N(2)-methylguanosine(6) in tRNA + S-adenosyl-L-homocysteine + H(+)
- TruA, tRNA-U38,U39,U40 pseudouridine synthase TruA (COG0101; EC 5.4.99.12): FIU81_RS01450 (WP_124111031.1, 251 aa)
  uridine(38/39/40) in tRNA = pseudouridine(38/39/40) in tRNA
- TruB, tRNA-U55 pseudouridine synthase TruB (COG0130; EC 5.4.99.25): FIU81_RS14145 (WP_124110437.1, 299 aa)
  uridine(55) in tRNA = pseudouridine(55) in tRNA
Not found in this genome: MiaE (COG4445), TcdA (COG1179), Pcc1 (COG2892), Trm11 (COG1041), QueC (COG0603), QueD (COG0720), QueE (COG0602), QueFC (COG0780), CCA1 (COG1746), Cgi121 (COG1617), Gcd14 (COG2519), Pus10 (COG1258), SEN2 (COG1676), Tan1 (COG1818), Thg1 (COG4021), TiaS (COG1571), TmcA (COG1444), TmcAL (COG1323), Trl1 (COG5324), Trm5 (COG2520), Dcm (COG0270), CmoB (COG0500), TrmK (COG2384), TrmL (COG0219), TrmO (COG1720), TrmR (COG4122), TrmY (COG1901), Trm1 (COG1867), Trm10 (COG2419), TruD (COG0585), Tyw1 (COG0731), Tyw3 (COG1590),  (COG2117)
